Organism: Mus musculus (translated from human by orthology)
Evidence: text mining, prediction, high-throughput screens or automatic expansion of pathway diagrams; not curated as such by hand

Text-mined or predicted regulation:
- Tcf3 induces transcription of [this gene product] [ExTRI; PMID 11700047]
- Transcription factors without a cited paper, each regulates transcription of [this gene product]: Atf3, Six5 [ENCODE-proximal]; E2f1, Ets1 [PAZAR, DoRothEA confidence D]; Srf [ReMap, DoRothEA confidence D]

Target: Tfpt
Identifier: Q3U1J1
Protein name: TCF3 fusion partner homolog